A KEGG organism pathway
Organism: Glutamicibacter mysorens (Prokaryotes > Bacteria > Actinomycetota > Glutamicibacter)
Genes are placed on KEGG's reference pathway by orthology. The organism may not use every step.

Reactions:
* 1-Hydroxymethylnaphthalene => 1-Naphthaldehyde. 1-Hydroxymethylnaphthalene + NAD+ <=> 1-Naphthaldehyde + NADH + H+ (R06917, EC 1.1.1.1). Catalysed by alcohol dehydrogenase, propanol-preferring: XH9_01115, adhP (XH9_07845).
* (2-Naphthyl)methanol => 2-Naphthaldehyde. (2-Naphthyl)methanol + NAD+ <=> 2-Naphthaldehyde + NADH + H+ (R06927, EC 1.1.1.1). Catalysed by alcohol dehydrogenase, propanol-preferring: XH9_01115, adhP.

The pathway described above: Naphthalene degradation - Glutamicibacter mysorens
KEGG pathway gmy00626
Class: Metabolism > Xenobiotics biodegradation and metabolism
